D-glucarate degradation in Kribbella steppae

Class: Carbohydrate acid metabolism. Proteins placed by automatic annotation (unreviewed entries).

Sub-pathway: 2,5-dioxopentanoate from D-glucarate
Step 2 of 2: 5-dehydro-4-deoxyglucarate dehydratase (EC 4.2.1.41). Genes: EV652_11544 (A0A4R2H464)
  5-dehydro-4-deoxy-D-glucarate + H(+) = 2,5-dioxopentanoate + CO2 + H2O [RHEA:24608]
